1-deoxy-D-xylulose 5-phosphate biosynthesis in Kingella denitrificans ATCC 33394

Class: Metabolic intermediate biosynthesis. Proteins placed by automatic annotation (unreviewed entries).

Sub-pathway: 1-deoxy-D-xylulose 5-phosphate from D-glyceraldehyde 3-phosphate and pyruvate
Step 1 of 1: 1-deoxy-D-xylulose-5-phosphate synthase (EC 2.2.1.7). Genes: dxs (HMPREF9098_1195, F0EZB1)
  D-glyceraldehyde 3-phosphate + pyruvate + H(+) = 1-deoxy-D-xylulose 5-phosphate + CO2 [RHEA:12605]
